One subsystem of AGORA2 Collinsella aerofaciens ERR2230140, a genome-scale metabolic model of Collinsella aerofaciens ERR2230140, version 2.01: 8 reactions and 7 genes.

- 5-amino-1-(5-phospho-D-ribosyl)imidazole + Water => 4-Amino-5-hydroxymethyl-2-methylpyrimidine + glycolaldehyde + 0.5 O2 + hydrogenphosphate in the cytosol. 4-amino-5-hydroxymethyl-2-methylpyrimidine synthetase, encoded by ERR2230140.contigs.RAST.CDS.1678.
- 4-Amino-5-hydroxymethyl-2-methylpyrimidine + ATP => 4-Amino-2-methyl-5-phosphomethylpyrimidine + ADP + proton in the cytosol. hydroxymethylpyrimidine kinase (ATP) (EC 2.7.1.49), encoded by ERR2230140.contigs.RAST.CDS.1677.
- 4-Amino-2-methyl-5-phosphomethylpyrimidine + ATP => 2-Methyl-4-amino-5-hydroxymethylpyrimidine diphosphate + ADP in the cytosol. phosphomethylpyrimidine kinase (EC 2.7.4.7), encoded by ERR2230140.contigs.RAST.CDS.1677.
- 2-Methyl-4-amino-5-hydroxymethylpyrimidine diphosphate + 4-Methyl-5-(2-phosphoethyl)-thiazole + proton => Diphosphate + Thiamin monophosphate in the cytosol. thiamine-phosphate diphosphorylase (EC 2.5.1.3), encoded by ERR2230140.contigs.RAST.CDS.740.
- 5-amino-1-(5-phospho-D-ribosyl)imidazole + Water + Nicotinamide adenine dinucleotide => 4-Amino-2-methyl-5-phosphomethylpyrimidine + 2 Formate + 3 proton + Nicotinamide adenine dinucleotide - reduced in the cytosol. 4-amino-2-methyl-5-phosphomethylpyrimidine synthetase, no gene assigned.
- 4-Methyl-5-(2-hydroxyethyl)-thiazole + ATP => 4-Methyl-5-(2-phosphoethyl)-thiazole + ADP + proton in the cytosol. hydroxyethylthiazole kinase (EC 2.7.1.50), encoded by ERR2230140.contigs.RAST.CDS.738.
- ATP + L-cysteine + 1-deoxy-D-xylulose 5-phosphate + L-tyrosine => 4-Hydroxy-benzyl alcohol + 4-Methyl-5-(2-phosphoethyl)-thiazole + L-alanine + AMP + Carbon dioxide + Water + proton + Diphosphate in the cytosol. thiazole phosphate synthesis, encoded by unknown genes and (ERR2230140.contigs.RAST.CDS.1711 or ERR2230140.contigs.RAST.CDS.2003) and unknown genes.
- ATP + Thiamin => AMP + proton + Thiamine diphosphate in the cytosol. Thiamin Pyrophosphokinase (Ec 2.7.6.2), encoded by ERR2230140.contigs.RAST.CDS.1486.

Subsystem: Thiamine metabolism